A KEGG organism pathway
Organism: Prevotella denticola (Prokaryotes > Bacteria > Bacteroidota > Prevotella)
The steps and any description are KEGG's general ones. This genome's genes are matched to them by orthology.

Reaction sequence 1
1. D-Glucose 1-phosphate => dTDP-glucose. dTTP + D-Glucose 1-phosphate <=> Diphosphate + dTDP-glucose (R02328, EC 2.7.7.24). Catalysed by glucose-1-phosphate thymidylyltransferase: rfbA (HMPREF9137_1100).
2. dTDP-glucose => dTDP-4-oxo-6-deoxy-D-glucose. dTDP-glucose <=> dTDP-4-oxo-6-deoxy-D-glucose + H2O (R06513, EC 4.2.1.46). Catalysed by dTDP-glucose 4,6-dehydratase: rfbB (HMPREF9137_1300).
3. dTDP-4-oxo-6-deoxy-D-glucose <=> dTDP-4-dehydro-beta-L-rhamnose (R06514, EC 5.1.3.13). Catalysed by dTDP-4-dehydrorhamnose 3,5-epimerase: rfbC (HMPREF9137_2174).
4. dTDP-4-dehydro-beta-L-rhamnose => dTDP-L-rhamnose. dTDP-L-rhamnose + NADP+ <=> dTDP-4-dehydro-beta-L-rhamnose + NADPH + H+ (R02777, EC 1.1.1.133). Catalysed by dTDP-4-dehydrorhamnose reductase: rfbD (HMPREF9137_1344).

Reaction sequence 2
1. GDP-mannose => GDP-4-dehydro-6-deoxy-D-mannose. GDP-mannose <=> GDP-4-dehydro-6-deoxy-D-mannose + H2O (R00888, EC 4.2.1.47). Catalysed by GDPmannose 4,6-dehydratase: gmd (HMPREF9137_1290).
2. GDP-4-dehydro-6-deoxy-D-mannose => GDP-L-fucose. GDP-L-fucose + NADP+ <=> GDP-4-dehydro-6-deoxy-D-mannose + NADPH + H+ (R05692, EC 1.1.1.271). Catalysed by GDP-L-fucose synthase: HMPREF9137_1289.

Further reactions
* UDP-glucose => UDP-glucuronate. UDP-glucose + H2O + 2 NAD+ <=> UDP-glucuronate + 2 NADH + 2 H+ (R00286, EC 1.1.1.22). Catalysed by UDPglucose 6-dehydrogenase: HMPREF9137_1465.
* UDP-N-acetyl-alpha-D-glucosamine <=> UDP-N-acetyl-D-mannosamine (R00420, EC 5.1.3.14). Catalysed by UDP-N-acetylglucosamine 2-epimerase (non-hydrolysing): HMPREF9137_1145.
* D-Mannose 1-phosphate <=> GDP-mannose. GTP + D-Mannose 1-phosphate <=> Diphosphate + GDP-mannose (R00885, EC 2.7.7.13). Catalysed by mannose-1-phosphate guanylyltransferase: HMPREF9137_0385, HMPREF9137_2196.

Other genes on the map
* galE (HMPREF9137_2369): UDP-glucose 4-epimerase [K01784; EC 5.1.3.2]
* HMPREF9137_2232: putative mannose-6-phosphate isomerase, class I [K01809; EC 5.3.1.8]
* glmM (HMPREF9137_1513): phosphoglucosamine mutase [K01840; EC 5.4.2.8]

Compounds on the reference map, across all species
UDP-glucose; UDP-N-acetyl-alpha-D-glucosamine; UDP-alpha-D-galactose; D-Fructose 6-phosphate; GDP-mannose; D-Glucose 1-phosphate; CMP-N-acetylneuraminate; UDP-glucuronate; UDP-N-acetyl-D-galactosamine; N-Acetylneuraminate; D-Mannose 6-phosphate; GDP-L-fucose; CDP-glucose; UDP-D-galacturonate; D-Mannose 1-phosphate; N-Acetyl-D-mannosamine; dTDP-4-dehydro-beta-L-rhamnose; dTDP-glucose; UDP-N-acetyl-D-mannosamine; CDP-4-dehydro-6-deoxy-D-glucose; GDP-4-dehydro-6-deoxy-D-mannose; CDP-abequose; UDP-L-iduronate; GDP-6-deoxy-D-talose; GDP-6-deoxy-D-mannose; dTDP-6-deoxy-beta-L-talose; dTDP-L-rhamnose; CDP-3,6-dideoxy-D-glucose; CDP-3,6-dideoxy-D-mannose; UDP-alpha-D-galactofuranose; dTDP-4-amino-4,6-dideoxy-D-glucose; CDP-4-dehydro-3,6-dideoxy-D-glucose; dTDP-4-amino-4,6-dideoxy-D-galactose; N-Acetyl-alpha-D-glucosamine 1-phosphate; UDP-N-acetyl-2-amino-2-deoxy-D-glucuronate; UDP-2-acetamido-4-dehydro-2,6-dideoxyglucose; UDP-2-acetamido-4-amino-2,4,6-trideoxy-alpha-D-glucose; dTDP-4-acetamido-4,6-dideoxy-D-glucose; UDP-N-acetyl-D-mannosaminouronate; dTDP-D-fucose; dTDP-4-oxo-6-deoxy-D-glucose; dTDP-3-oxo-6-deoxy-D-glucose; dTDP-3-amino-3,6-dideoxy-D-glucose; UDP-N-acetyl-D-galactosaminuronic acid; CDP-4-dehydro-3,6-dideoxy-D-glucose epimer; CDP-ascarylose; UDP-2,3-diacetamido-2,3-dideoxy-alpha-D-glucuronate; UDP-2,3-diacetamido-2,3-dideoxy-alpha-D-mannuronate; UDP-2-acetamido-2,6-dideoxy-beta-L-arabino-hexos-4-ulose; dTDP-3-amino-3,6-dideoxy-alpha-D-galactopyranose; dTDP-3-dehydro-6-deoxy-alpha-D-galactopyranose; UDP-4-amino-4,6-dideoxy-N-acetyl-beta-L-altrosamine; UDP-2,4-bis(acetamido)-2,4,6-trideoxy-beta-L-altropyranose; 2,4-Bis(acetamido)-2,4,6-trideoxy-beta-L-altropyranose; Pseudaminic acid; CMP-pseudaminic acid; dTDP-3-acetamido-3,6-dideoxy-alpha-D-galactopyranose; UDP-2-acetamido-3-amino-2,3-dideoxy-alpha-D-glucuronate; UDP-2-acetamido-2-deoxy-alpha-D-ribo-hex-3-uluronate; dTDP-4-acetamido-4,6-dideoxy-alpha-D-galactose; GDP-4-dehydro-3,6-dideoxy-alpha-D-mannose; GDP-beta-L-colitose; GDP-4-amino-4,6-dideoxy-alpha-D-mannose; GDP-4-acetamido-4,6-dideoxy-alpha-D-mannose; dTDP-alpha-D-fucofuranose; UDP-2-acetamido-2,6-dideoxy-beta-L-talose; UDP-2-acetamido-2,6-dideoxy-beta-L-lyxo-4-hexulose; UDP-N-acetyl-beta-L-fucosamine; UDP-2-acetamido-2-deoxy-alpha-D-galacturonamide; UDP-2,3-dideoxy-2-acetamido-3-acetamidino-alpha-D-mannuronic acid; UDP-2-acetamido-4-(D-alanylamino)-2,4,6-trideoxy-alpha-D-glucopyranose; UDP-2-acetamido-4-(D-alanylamino)-2,4,6-trideoxy-alpha-D-mannopyranose; 2-Acetamido-4-(D-alanylamino)-2,4,6-trideoxy-D-mannopyranose; 5-N-Acetyl-7-N-(D-alanyl)-legionaminic acid; CMP-5-N-acetyl-7-N-(D-alanyl)-legionaminic acid; UDP-2,4-diacetamido-2,4,6-trideoxy-beta-L-idose; UDP-2,4-diacetamido-2,4,6-trideoxy-beta-L-gulose; 2,4-Diacetamido-2,4,6-trideoxy-beta-L-gulose; 5,7-Diacetamido-3,5,7,9-tetradeoxy-L-glycero-D-galacto-non-2-ulosonic acid; CMP-5,7-diacetamido-3,5,7,9-tetradeoxy-L-glycero-D-galacto-non-2-ulosonic acid; dTDP-3-acetamido-3,6-dideoxy-alpha-D-glucose; UDP-2-acetamido-2,6-dideoxy-beta-L-mannose; UDP-2-acetamido-2,6-dideoxy-beta-L-glucose; UDP-2-acetamido-2,6-dideoxy-alpha-D-galactose; UDP-2-acetamido-2,6-dideoxy-alpha-D-glucose; UDP-2,6-dideoxy-2-acetamidino-beta-L-galactose; UDP-4-amino-4,6-dideoxy-N-acetyl-beta-L-idosamine; GDP-N-formyl-alpha-D-perosamine; UDP-2-acetamido-4-amino-2,4,6-trideoxy-D-galactose; UDP-2-acetamido-2-deoxy-L-altruronic acid

The pathway described above: O-Antigen nucleotide sugar biosynthesis - Prevotella denticola
KEGG pathway pdn00541
Class: Metabolism > Glycan biosynthesis and metabolism

The O-antigen is a repetitive glycan polymer with a repeat unit of two to six sugar residues, and comprises the outermost and immunogenic domain of the lipopolysaccharide (map00540). Most of the sugar residues are derived from nucleotide sugars and the genes for their biosynthesis seem to be well conserved among Gram-negative bacterial species. They include UDP-sugars synthesized from Glc-1P via UDP-Glc or from GlcNAc-1P via UDP-GlcNAc, GDP-sugars synthesized from Fru-6P via GDP-Man, and dTDP-sugars and CDP-sugars synthesized from Glc-1P via dTDP-Glc and CDP-Glc, respectively. CMP-sugars are also synthesized from UDP-GlcNAc. The O-antigen nucleotide sugar biosynthesis genes often form gene clusters with glycosyltransferase genes and other processing genes such as for translocation and polymerization.

Modules complete in this genome
* CMP-KDO biosynthesis, ribulose-5P => CMP-KDO (M00063)
* dTDP-L-Rha biosynthesis, Glc-1P => dTDP-L-Rha (M00793)
* GDP-L-Fuc biosynthesis, GDP-Man => GDP-L-Fuc (M01016)

Related pathways
* Amino sugar and nucleotide sugar metabolism
